Pathway: Inositol phosphate metabolism - Shewanella inventionis
KEGG pathway sinv00562
Organism: Shewanella inventionis (Prokaryotes > Bacteria > other Gammaproteobacteria > Shewanella)
The steps and any description are KEGG's general ones. This genome's genes are matched to them by orthology.
Class: Metabolism > Carbohydrate metabolism

[Reactions]
1D-myo-Inositol 3-phosphate => myo-Inositol. 1D-myo-Inositol 3-phosphate + H2O <=> myo-Inositol + Orthophosphate (R01187, EC 3.1.3.25). Catalysed by myo-inositol-1(or 4)-monophosphatase: suhB (K8B83_10740).
Inositol 1-phosphate => myo-Inositol. Inositol 1-phosphate + H2O <=> myo-Inositol + Orthophosphate (R01185, EC 3.1.3.25). Catalysed by myo-inositol-1(or 4)-monophosphatase: suhB.
3-Oxopropanoate => Acetyl-CoA. 3-Oxopropanoate + CoA + NAD+ <=> Acetyl-CoA + CO2 + NADH + H+ (R00705, EC 1.2.1.18, 1.2.1.27). Catalysed by malonate-semialdehyde dehydrogenase (acetylating) / methylmalonate-semialdehyde dehydrogenase: K8B83_09850, K8B83_18645.
3-Oxopropanoate => Acetyl-CoA. 3-Oxopropanoate + CoA + NADP+ <=> Acetyl-CoA + CO2 + NADPH + H+ (R00706, EC 1.2.1.18). Catalysed by malonate-semialdehyde dehydrogenase (acetylating) / methylmalonate-semialdehyde dehydrogenase: K8B83_09850, K8B83_18645.
Glycerone phosphate => D-Glyceraldehyde 3-phosphate. D-Glyceraldehyde 3-phosphate <=> Glycerone phosphate (R01015, EC 5.3.1.1). Catalysed by triosephosphate isomerase (TIM): tpiA (K8B83_07555).
myo-Inositol 4-phosphate => myo-Inositol. myo-Inositol 4-phosphate + H2O <=> myo-Inositol + Orthophosphate (R01186, EC 3.1.3.25). Catalysed by myo-inositol-1(or 4)-monophosphatase: suhB.
